microRNA family: miR-185-5p (seed GGAGAGA)
Species: Rattus norvegicus
Database: TargetScanHuman 8.0
Description: Members: rno-miR-185-5p UGGAGAGAAAGGCAGUUCCUGA
Method: default predictions from seed matches in 3' UTRs; a lower score predicts stronger repression; sites lie in this species' sequence aligned to the human 3' UTR, and genes are matched by the human symbol

Cumulative weighted context++ score -0.4 or lower (32):
C19orf54, Calcoco1, Coro2b, Sf1, Klf7, Apoc2, Rab35, Plpp3, Vamp2, Pak6, Tmem51, Dynll2, Sgms1, Ikzf4, Synm, C11orf87, Atp6v1f, Pcdha12, Six3, Bsn, Abhd4, Parpbp, Cdc42, Tmem254, Slc16a2,
Morn4, Cbfa2t3, St6galnac3, Camk2d, Prx, Mid2, Atp1a3

Score from -0.4 to -0.2 (75):
- Adgrb1 (adhesion G protein-coupled receptor B1)
- Apba1 (amyloid beta precursor protein binding family A member 1)
- App (amyloid beta precursor protein)
- Atp1b4 (ATPase Na+/K+ transporting family member beta 4)
- C1orf95
- Ca10 (carbonic anhydrase 10)
- Cadm4 (cell adhesion molecule 4)
- Chst11 (carbohydrate sulfotransferase 11)
- CLLU1
- Ctsk (cathepsin K)
- Dctn3 (dynactin subunit 3)
- Dlg2 (discs large MAGUK scaffold protein 2)
- Dlst (dihydrolipoamide S-succinyltransferase)
- DNAH10OS
- Dnm1 (dynamin 1)
- Elf4 (E74 like ETS transcription factor 4)
- Elp4 (elongator acetyltransferase complex subunit 4)
- Ephb2 (Eph receptor B2)
- Fam222a (family with sequence similarity 222, member A)
- Fam53c (family with sequence similarity 53, member C)
- Fchsd2 (FCH and double SH3 domains 2)
- Gtpbp1 (GTP binding protein 1)
- Hoxb6 (homeo box B6)
- Hs3st4 (heparan sulfate-glucosamine 3-sulfotransferase 4)
- KIAA1024
- Kif1b (kinesin family member 1B)
- Lpcat3 (lysophosphatidylcholine acyltransferase 3)
- Lrrc10b (leucine rich repeat containing 10B)
- Mapk14 (mitogen activated protein kinase 14)
- Mapk8ip3 (mitogen-activated protein kinase 8 interacting protein 3)
- Mief1 (mitochondrial elongation factor 1)
- Mier1 (MIER1 transcriptional regulator)
- Mpp2 (MAGUK p55 scaffold protein 2)
- Msi1 (musashi RNA-binding protein 1)
- Nr1d1 (nuclear receptor subfamily 1, group D, member 1)
- Nr6a1 (nuclear receptor subfamily 6, group A, member 1)
- Nt5c1a (5'-nucleotidase, cytosolic IA)
- Olfm2 (olfactomedin 2)
- Pcdha1 (protocadherin alpha 1)
- Pcdha10 (protocadherin alpha 10)
- Pcdha11 (protocadherin alpha 11)
- Pcdha13 (protocadherin alpha 13)
- Pcdha2 (protocadherin alpha 2)
- Pcdha3 (protocadherin alpha 3)
- Pcdha4 (protocadherin alpha 4)
- Pcdha5 (protocadherin alpha 5)
- Pcdha6 (protocadherin alpha 6)
- Pcdha7 (protocadherin alpha 7)
- Pcdha8 (protocadherin alpha 8)
- Pcdha9 (protocadherin alpha 9)
- Pcdhac1 (protocadherin alpha subfamily C, 1)
- Pcdhac2 (protocadherin alpha subfamily C, 2)
- Phldb1 (pleckstrin homology-like domain, family B, member 1)
- Phyhip (phytanoyl-CoA 2-hydroxylase interacting protein)
- Pitpna (phosphatidylinositol transfer protein, alpha)
- Pitpnc1 (phosphatidylinositol transfer protein, cytoplasmic 1)
- Plekha1 (pleckstrin homology domain containing A1)
- Prkar2a (protein kinase cAMP-dependent type II regulatory subunit alpha)
- Rab14 (RAB14, member RAS oncogene family)
- Rab3b (RAB3B, member RAS oncogene family)
- Retreg3 (reticulophagy regulator family member 3)
- Ric8b (RIC8 guanine nucleotide exchange factor B)
- Robo2 (roundabout guidance receptor 2)
- Selenoo (selenoprotein O)
- Slc37a2 (solute carrier family 37 member 2)
- Slc6a16 (solute carrier family 6, member 16)
- Slc75a1 (solute carrier family 75 member 1)
- Slc8a1 (solute carrier family 8 member A1)
- Smug1 (single-strand-selective monofunctional uracil-DNA glycosylase 1)
- Sorcs1 (sortilin-related VPS10 domain containing receptor 1)
- Sox13 (SRY-box transcription factor 13)
- Spats2 (spermatogenesis associated, serine-rich 2)
- Tcf12 (transcription factor 12)
- Thra (thyroid hormone receptor alpha)
- Tlnrd1 (talin rod domain containing 1)

Score weaker than -0.2, or not scored (114):
Abca9 Adgrl1 Ago1 Ankfy1 Bcl2l2 Bmf C2cd2l Cadm1 Capzb Carmil3 Cbx5 Ccbe1 Cfap44 Cltc Csnk1d CTA-299D3.8 Dab2ip Dclre1c Dgkh Dgki Dlgap3 DNAH17-AS1 Dnajb2 Dyrk1b Eda
Elavl3 Emc10 Enah Erbb2 Ess2 Fam168a Fam53b Faxc Fbxl20 G6pc1 Gatad2b Gpat4 Gpx8 Haus3 Hic2 Hif3a Homez Hoxa13 Hsd17b8 Igf2r Inhbe Jchain Kcnc2 Kcnd3 Kcnn3
Kdm2a KIAA0141 KIAA1199 KIAA1429 Lcor Lrrc15 Mapre2 Mat2a Mex3a Mrrf Mybl1 Mylk Nhej1 Nlrp1a Nmnat2 Nrsn1 Nsdhl Ntpcr Pak5 Pax2 Pbx1 Pbx2 Pcdh10 Per1 Phlpp2
Pla2g2f Plxna4 Prrt2 Ptprg Rad54l2 Ralgps2 Samd12 Sar1a Sdhc Setd5 Sfxn3 Slc22a23 Slc24a2 Slc25a29 Slc39a14 Smg7 Snd1 Ssbp2 St6galnac5 St7l Stxbp4 Syngap1 Tanc2 Tenm4 Thbs2
Tjp1 Tmem233 Tmem98 Tmod2 Tpr Trim67 Ulk2 Usp3 Wdr55 Xpr1 Yars1 Zc3h11a Zfp423 ZNF385A
